A KEGG organism pathway
Organism: Adlercreutzia equolifaciens (Prokaryotes > Bacteria > Actinomycetota > Adlercreutzia)
The steps and any description are KEGG's general ones. This genome's genes are matched to them by orthology.

Genes:
AEQU_0548: 5,10-methenyltetrahydrofolate synthase [K01934; EC 6.3.3.2]
AEQU_0735: serine hydroxymethyltransferase [K00600; EC 2.1.2.1]
AEQU_0205: putative methionine synthase [K00548; EC 2.1.1.13]
AEQU_2216: conserved hypothetical protein [K00548; EC 2.1.1.13]

The pathway described above: Folate transport and metabolism - Adlercreutzia equolifaciens
KEGG pathway aeq04981
Class: Organismal Systems > Digestive system
